Chromatin organisation > DNA methylation > ROS1-mediated DNA demethylation > regulatory factor (MEM1)
Marchantia polymorpha, MapMan bin assignment (PLAZA 5.0)

Identifier: 12.5.3.3
Parent bin: Chromatin organisation > DNA methylation > ROS1-mediated DNA demethylation

Genes assigned to this bin (1):
- Mapoly0044s0042
